225915.5 (emmamglass/ProbioticsAndWomensHealth): Fluorobenzoate degradation
Organism: Paenibacillus timonensis
3 reactions and 3 genes.
The model file names no subsystems; reactions are grouped by the subsystem or pathway that their identifiers have in BiGG, VMH, KEGG or MetaCyc, so a group may be only a fragment of its pathway.
Gene identifiers with a prefix, such as pdx:Psed_1630, appear to be sequence matches in KEGG and can belong to other species.

1. 3,5-dibromo-4-hydroxybenzamide hydro-lyase (nitrile-forming) (rxn07594_c), EC 4.2.1.84
   Bromoxynil + H2O <=> 3,5-Dibromo-4-hydroxybenzamide  (cytosol)
   Genes: pdx:Psed_1630

2. 5-fluoromuconolactone lactonohydrolase (rxn07908_c), EC 3.1.1.45
   5-Fluoromuconolactone + H2O <=> F- + 2 H+ + Maleylacetate  (cytosol)
   Genes: llu:AKJ09_01258 or kbs:EPA93_11785

3. 4-fluoromuconolactone lactonohydrolase (rxn07909_c), EC 3.1.1.45
   4-Fluoromuconolactone + H2O <=> 2 H+ + F- + Maleylacetate  (cytosol)
   Genes: llu:AKJ09_01258 or kbs:EPA93_11785

Genes: pdx:Psed_1630, llu:AKJ09_01258, kbs:EPA93_11785